DTDP-L-rhamnose biosynthesis in Metallibacterium scheffleri

Class: Carbohydrate biosynthesis. Proteins placed by automatic annotation (unreviewed entries).

Member: dTDP-4-dehydrorhamnose 3,5-epimerase (EC 5.1.3.13). Genes: B1806_12190 (A0A4S3KKG0)
  dTDP-4-dehydro-6-deoxy-alpha-D-glucose = dTDP-4-dehydro-beta-L-rhamnose [RHEA:16969]
Member: dTDP-4-dehydrorhamnose reductase (EC 1.1.1.133). Genes: B1806_12185 (A0A4S3KK95)
  dTDP-beta-L-rhamnose + NADP(+) = dTDP-4-dehydro-beta-L-rhamnose + NADPH + H(+) [RHEA:21796]
